Organism: Vigna radiata

Inferred computationally, by protein orthology, from the curated rice pathway; names of forms and residue numbers follow that pathway's proteins.

Steps (the source gives no order; links and order are inferred where one step's product is used by another):

Step 1. (1->4)-beta-D-xylan [Golgi lumen]->(1->4)-beta-D-xylan (n+1) [Golgi lumen]
Reaction: (1->4)-beta-D-xylan + UDP-Xyl → (1->4)-beta-D-xylan (n+1) + UDP
Takes place in: Golgi lumen
Catalyst: glycotransferase family GT43, 1,4-beta-D-xylan synthase activity (EC 2.4.2.24)
Where:
  UDP-Xyl = UDP-alpha-D-xylose(2-)
  (1->4)-beta-D-xylan (n+1) = (1->4)-beta-D-xylan
  glycotransferase family GT43 = any of LOC106762771, LOC106759997, LOC106757559
Followed by: step 2

Step 2. (1->4)-beta-D-xylan (n+1) [Golgi lumen]->glucuronoxylan [Golgi lumen]
Reaction: (1->4)-beta-D-xylan (n+1) + UDP-GlcA → glucuronoxylan + UDP
Takes place in: Golgi lumen
Catalyst: Homologues of GUX2 like (LOC_Os03g08600), glucuronoxylan glucuronosyltransferase activity
Where:
  UDP-GlcA = UDP-alpha-D-glucuronate(3-)
  Homologues of GUX2 like (LOC_Os03g08600) = any of LOC106763929, LOC106761452

Members (5): LOC106757559, LOC106759997, LOC106761452, LOC106762771, LOC106763929

Pathway: Xylan biosynthesis
Plant Reactome R-VRA-5654909; GO: xylan biosynthetic process (GO:0045492)

Part of: Carbohydrate metabolism